Pathway: Mannose type O-glycan biosynthesis - Kutzneria sp. CA-103260
KEGG pathway kut00515
Organism: Kutzneria sp. CA-103260 (Prokaryotes > Bacteria > Actinomycetota > Kutzneria)
Genes are placed on KEGG's reference pathway by orthology. The organism may not use every step.
Class: Metabolism > Glycan biosynthesis and metabolism

[Reactions]
- Dolichyl phosphate D-mannose + [Protein]-L-serine => (Man)1 (Ser/Thr)1. Dolichyl phosphate D-mannose + [Protein]-L-serine <=> Dolichyl phosphate + G13027 (R07620, EC 2.4.1.109). Catalysed by dolichyl-phosphate-mannose-protein mannosyltransferase: JJ691_05330, JJ691_69940.
